Spermidine biosynthesis in Andreesenella acetica

Class: Amine and polyamine biosynthesis. Proteins placed by automatic annotation (unreviewed entries).

Sub-pathway: spermidine from putrescine
Step 1 of 1: spermidine synthase (EC 2.5.1.16). Genes: speE (CACET_c06120, A0A0G3W897)
  S-adenosyl 3-(methylsulfanyl)propylamine + putrescine = S-methyl-5'-thioadenosine + spermidine + H(+) [RHEA:12721]
